# Seita.6G206400 targets

Organism: Setaria italica
Source: PlantRegMap
Method: promoter scan with the factor's binding motif, no further support

Genes with the motif in their promoter (279):
Seita.1G022000, Seita.1G022900, Seita.1G024800, Seita.1G086600, Seita.1G089900, Seita.1G097000, Seita.1G100600, Seita.1G100700, Seita.1G142800, Seita.1G151500, Seita.1G152600, Seita.1G154700, Seita.1G174500, Seita.1G184300, Seita.1G202500, Seita.1G216300, Seita.1G222000, Seita.1G235600, Seita.1G253600, Seita.1G255900, Seita.1G266700, Seita.1G273700, Seita.1G275500, Seita.1G282700, Seita.1G283800,
Seita.1G331600, Seita.1G336600, Seita.1G359000, Seita.1G369900, Seita.1G374200, Seita.2G002600, Seita.2G004900, Seita.2G009100, Seita.2G011600, Seita.2G016300, Seita.2G026500, Seita.2G036700, Seita.2G049900, Seita.2G068900, Seita.2G101100, Seita.2G105900, Seita.2G111600, Seita.2G121700, Seita.2G168400, Seita.2G175800, Seita.2G179300, Seita.2G192700, Seita.2G194200, Seita.2G204900, Seita.2G212400,
Seita.2G219700, Seita.2G221300, Seita.2G225300, Seita.2G231100, Seita.2G255800, Seita.2G258900, Seita.2G273100, Seita.2G276300, Seita.2G298200, Seita.2G312700, Seita.2G317100, Seita.2G340500, Seita.2G347000, Seita.2G370900, Seita.2G404300, Seita.2G413400, Seita.2G413500, Seita.2G417700, Seita.2G425000, Seita.2G427200, Seita.2G441100, Seita.2G444100, Seita.3G003800, Seita.3G059500, Seita.3G068000,
Seita.3G079300, Seita.3G088200, Seita.3G090800, Seita.3G096200, Seita.3G097300, Seita.3G098900, Seita.3G111000, Seita.3G158900, Seita.3G174000, Seita.3G187800, Seita.3G207800, Seita.3G227300, Seita.3G230700, Seita.3G232400, Seita.3G237300, Seita.3G240800, Seita.3G251600, Seita.3G256000, Seita.3G278000, Seita.3G284700, Seita.3G285900, Seita.3G297100, Seita.3G298200, Seita.3G298300, Seita.3G301600,
Seita.3G307700, Seita.3G308300, Seita.3G314000, Seita.3G373200, Seita.3G382800, Seita.3G394000, Seita.4G000200, Seita.4G006200, Seita.4G032000, Seita.4G034200, Seita.4G035400, Seita.4G044800, Seita.4G062200, Seita.4G085900, Seita.4G094800, Seita.4G103300, Seita.4G115800, Seita.4G154100, Seita.4G173800, Seita.4G174000, Seita.4G194800, Seita.4G210400, Seita.4G212400, Seita.4G215500, Seita.4G218800,
Seita.4G219100, Seita.4G236400, Seita.4G252400, Seita.4G252800, Seita.4G263000, Seita.4G268800, Seita.5G000700, Seita.5G010200, Seita.5G012200, Seita.5G013900, Seita.5G019800, Seita.5G032000, Seita.5G032100, Seita.5G037800, Seita.5G049200, Seita.5G054000, Seita.5G082900, Seita.5G085600, Seita.5G163200, Seita.5G200200, Seita.5G200300, Seita.5G206300, Seita.5G234700, Seita.5G243500, Seita.5G268800,
Seita.5G275900, Seita.5G277100, Seita.5G296100, Seita.5G296600, Seita.5G316300, Seita.5G330200, Seita.5G333600, Seita.5G357800, Seita.5G360000, Seita.5G371700, Seita.5G377200, Seita.5G384200, Seita.5G409400, Seita.5G427300, Seita.5G443900, Seita.5G453200, Seita.5G466600, Seita.6G027400, Seita.6G055900, Seita.6G056600, Seita.6G062900, Seita.6G073100, Seita.6G079900, Seita.6G092300, Seita.6G105900,
Seita.6G107300, Seita.6G116800, Seita.6G123800, Seita.6G123900, Seita.6G133700, Seita.6G134200, Seita.6G164900, Seita.6G165500, Seita.6G166900, Seita.6G174100, Seita.6G179300, Seita.6G183000, Seita.6G206600, Seita.6G212600, Seita.6G228700, Seita.7G011400, Seita.7G019000, Seita.7G034200, Seita.7G040200, Seita.7G056600, Seita.7G062000, Seita.7G070400, Seita.7G080000, Seita.7G091900, Seita.7G099700,
Seita.7G133800, Seita.7G137600, Seita.7G152600, Seita.7G178600, Seita.7G194200, Seita.7G199500, Seita.7G209300, Seita.7G228600, Seita.7G262900, Seita.7G266200, Seita.7G281900, Seita.7G282400, Seita.7G303000, Seita.7G314200, Seita.7G326600, Seita.8G017800, Seita.8G050400, Seita.8G059200, Seita.8G068000, Seita.8G109300, Seita.8G122900, Seita.8G136700, Seita.8G147300, Seita.8G148400, Seita.8G150500,
Seita.8G171600, Seita.8G175000, Seita.8G196400, Seita.8G202900, Seita.8G211700, Seita.8G217700, Seita.9G002400, Seita.9G019400, Seita.9G023200, Seita.9G030900, Seita.9G036000, Seita.9G073600, Seita.9G077500, Seita.9G087000, Seita.9G100100, Seita.9G100200, Seita.9G103900, Seita.9G109700, Seita.9G116900, Seita.9G131900, Seita.9G167200, Seita.9G231000, Seita.9G232600, Seita.9G249600, Seita.9G275800,
Seita.9G279200, Seita.9G279300, Seita.9G279400, Seita.9G283300, Seita.9G298300, Seita.9G317100, Seita.9G319300, Seita.9G341500, Seita.9G342400, Seita.9G356700, Seita.9G360700, Seita.9G362700, Seita.9G367900, Seita.9G386100, Seita.9G450100, Seita.9G452800, Seita.9G458300, Seita.9G460100, Seita.9G464100, Seita.9G471700, Seita.9G509300, Seita.9G517000, Seita.9G528900, Seita.9G577000, Seita.J001900,
Seita.J026000, Seita.J026200, Seita.J027700, Seita.J028600
